Organism: Panicum hallii
Source: MapMan bin assignment (PLAZA 5.0)

Genes assigned to this bin (4):
Pahal.2G070100, Pahal.8G103800, Pahal.9G042000, Pahal.9G613900

MapMan bin: Lipid metabolism > phytosterol biosynthesis > plant sterol pathway > sterol C-24 methyltransferase
Identifier: 5.5.1.1
Parent bin: Lipid metabolism > phytosterol biosynthesis > plant sterol pathway
